EMBL GEMs Sulfurovum lithotrophicum ATCC BAA 797, a genome-scale metabolic model of Sulfurovum lithotrophicum ATCC BAA 797: subsystems with one or two reactions
The model file names no subsystems; reactions are grouped by the subsystem or pathway that their identifiers have in BiGG, VMH, KEGG or MetaCyc, so a group may be only a fragment of its pathway.

Tyrosine metabolism
- 5-Carboxymethyl-2-hydroxymuconate -> 5-Carboxy-2-oxohept-3-enedioate in the cytosol. 5 carboxymethyl 2 hydroxymuconate delta isomerase (EC 5.3.3.10), no gene assigned.
- 2-Hydroxyhepta-2-4-dienedioate <-> 2-Oxohept-3-ene-1,7-dioate in the cytosol. 2-hydroxyhepta-2,4-diene-1,7-dioate isomerase, encoded by WP_046552072.1.

Fatty Acid Degradation
- H+ + Trans-Hex-2-enoyl-CoA + NADH -> Hexanoyl-CoA (n-C6:0CoA) + NAD+ in the cytosol. Acyl-CoA dehydrogenase (hexanoyl-CoA) (EC 1.3.1.44), encoded by WP_046551101.1.
- ATP + CoA + Tetradecanoate (n-C14:0) -> AMP + Diphosphate + Tetradecanoyl-CoA (n-C14:0CoA) in the cytosol. Fatty acid  CoA ligase  tetradecanoate, encoded by WP_046550149.1.

Propanoate metabolism
- ATP + CoA + Propionate (n-C3:0) -> AMP + Propanoyl-CoA + Diphosphate in the cytosol. Acetyl-CoA synthase (propionate) (EC 6.2.1.17), encoded by WP_046551215.1.

Coenzymes and prosthetic groups
- 5-amino-1-(5-phospho-D-ribosyl)imidazole + H2O -> 4-Amino-5-hydroxymethyl-2-methylpyrimidine + Glycolaldehyde + 0.5 O2 + Phosphate in the cytosol. 4 amino 5 hydroxymethyl 2 methylpyrimidine synthetase, encoded by WP_046551497.1.

IMP Biosynthesis
- 5-amino-1-(5-phospho-D-ribosyl)imidazole + CO2 <-> 5-amino-1-(5-phospho-D-ribosyl)imidazole-4-carboxylate + H+ in the cytosol. Phosphoribosylaminoimidazole carboxylase (EC 4.1.1.21), encoded by WP_046551635.1.

Glycerolipid metabolism
- D-Glyceraldehyde + H+ + NADPH -> Glycerol + NADP+ in the cytosol. Alcohol dehydrogenase  glycerol  NADP (EC 1.1.1.72), encoded by WP_046551006.1.
- D-Glyceraldehyde + H2O + NAD+ -> (R)-Glycerate + 2 H+ + NADH in the cytosol. D-Glyceraldehyde dehydrogenase (EC 1.2.1.3), encoded by WP_046551658.1.

Redox Metabolism
- Formaldehyde + H2O + NAD+ -> Formate + 2 H+ + NADH in the cytosol. Aldehyde dehydrogenase  formaldehyde  NAD (EC 1.2.1.46), encoded by WP_046551658.1.

Carbohydrates and related molecules
- H2O + NAD+ + Propanal -> 2 H+ + NADH + Propionate (n-C3:0) in the cytosol. Aldehyde dehydrogenase  propanal  NAD, encoded by WP_046551658.1.

Phenylalanine, tyrosine and tryptophan biosynthesis
- Chorismate + Ammonium -> Anthranilate + H+ + H2O + Pyruvate in the cytosol. Anthranilate synthase 2 (EC 4.1.3.27), encoded by WP_046551485.1 and WP_046551543.1.

Respiratory chain
- 2 H+ [cytosol] + 2 Ferricytochrome c-553 [cytosol] + Menaquinol 6 [cytosol] -> 4 H+ [extracellular space] + Menaquinone 6 [cytosol] + 2 Ferrocytochrome c-553 [cytosol]. BC10 new, encoded by WP_046550719.1 and WP_046551739.1 and WP_046551740.1 and WP_046551741.1.

Aromatic Compound degradation
- H2O + NAD+ + Benzaldehyde -> 2 H+ + NADH + Benzoate in the cytosol. Benzaldehyde dehydrogenase (EC 1.2.1.29), encoded by WP_046551658.1.
- H2O + NAD+ + 4-Hydroxybenzaldehyde -> 4-Hydroxybenzoate + 2 H+ + NADH in the cytosol. VNDH 2 (EC 1.2.1.64), encoded by WP_046551658.1.

Fatty acid synthesis
- Acetoacetyl-ACP + 23 H+ + 7 Malonyl-[acyl-carrier protein] + 16 NADPH -> 7 Acyl carrier protein + 7 CO2 + 8 H2O + 16 NADP+ + Octadecanoyl-ACP (n-C18:0ACP) in the cytosol. C180SN, encoded by WP_046550194.1 and WP_046550215.1 and WP_046550818.1 and WP_046551091.1.
- 2 H+ + Malonyl-[acyl-carrier protein] + NADPH + Palmitoyl-ACP (n-C16:0ACP) -> (R)-3-Hydroxyoctadecanoyl-[acyl-carrier protein] + Acyl carrier protein + CO2 + NADP+ in the cytosol. KAS HP2, encoded by WP_046550194.1 and WP_046550215.1 and WP_046550818.1 and WP_046551091.1.

ROS Detoxification
- 2 H+ + Hydrogen peroxide + 2 Ferrocytochrome c-553 -> 2 H2O + 2 Ferricytochrome c-553 in the cytosol. CCP (EC 1.11.1.5), encoded by WP_046550845.1.

Nucleotide Metabolism
- CMP + H+ + H2O -> Ammonium + UMP in the cytosol. CMP deaminase (EC 3.5.4.12), no gene assigned.
- ATP + Ammonium + UTP -> ADP + CTP + 2 H+ + Phosphate in the cytosol. CTP synthase  NH3 (EC 6.3.4.2), encoded by WP_046550087.1.

Membrane bioenergetics
- 4 H+ [cytosol] + 0.5 O2 [cytosol] + Menaquinol 7 [cytosol] -> H2O [cytosol] + 4 H+ [extracellular space] + Menaquinone 7 [cytosol]. Menauinol oxidase  72 protons, no gene assigned.
- H+ + NADH + Menaquinone 7 -> NAD+ + Menaquinol 7 in the cytosol. NADH dehydrogenase  Menaquinone 7  no proton, encoded by WP_046551113.1.

Purine metabolism
- ATP + Deoxyadenosine -> ADP + DAMP + H+ in the cytosol. Deoxyadenosine kinase (EC 2.7.1.76), no gene assigned.
- ATP + Deoxyguanosine -> ADP + DGMP + H+ in the cytosol. Deoxyguanosine kinase (EC 2.7.1.113, 2.7.1.145, 2.7.1.74), no gene assigned.

UTP/CTP de novo Synthesis
- (S)-Dihydroorotate + Menaquinone 6 <-> Orotate + Menaquinol 6 in the cytosol. DHORD3 (EC 1.3.3.1), encoded by WP_046551347.1.

Fructose and mannose metabolism
- D-Fructose 1-phosphate <-> Dihydroxyacetone phosphate + D-Glyceraldehyde in the cytosol. D Fructose 1 phosphate D glyceraldehyde 3 phosphate lyase (EC 4.1.2.13), encoded by WP_046551053.1.

Wood Ljungadhl Pathway
- CO2 + H+ + Ferredoxin (reduced form 4:2) -> Formate + Ferredoxin (oxidized form 4:2) in the cytosol. Formate Dehydrogenase(Ferredoxin dependent), encoded by WP_046550776.1 or WP_046551723.1.

Glyoxylate Metabolism
- ATP + (R)-Glycerate -> 3-Phospho-D-glycerate + ADP + H+ in the cytosol. Glycerate kinase (EC 2.7.1.31), no gene assigned.

Butanoate metabolism
- CO2 + H2O <-> H+ + Bicarbonate in the cytosol. HCO3 equilibration reaction (EC 4.2.1.1), encoded by WP_046551607.1 (can also be spontaneous).

Central Metabolism
- Butanoyl-CoA <-> Isobutyryl-CoA in the cytosol. Isobutyryl-CoA mutase (EC 5.4.99.13), no gene assigned.

Methylglyoxal Metabolism
- Dihydroxyacetone phosphate -> Methylglyoxal + Phosphate in the cytosol. Methylglyoxal synthase (EC 4.2.3.3), spontaneous (no gene).
- H+ + Methylglyoxal + NADPH -> L-Lactaldehyde + NADP+ in the cytosol. L-Lactaldehyde:NADP+ 1-oxidoreductase (EC 1.2.1.49), no gene assigned.

Polyprenyl Metabolism
- 2-C-methyl-D-erythritol 2,4-cyclodiphosphate + H+ -> 1-hydroxy-2-methyl-2-(E)-butenyl 4-diphosphate + H2O in the cytosol. 2C-methyl-D-erythritol 2,4 cyclodiphosphate dehydratase, encoded by WP_046550329.1.

Inositol phosphate metabolism
- D-Glucose 6-phosphate -> 1D-myo-Inositol 1-phosphate in the cytosol. Myo Inositol 1 phosphate synthase (EC 5.5.1.4), no gene assigned.

1 2 Propanediol Catabolism
- CoA + NAD+ + Propanal <-> H+ + NADH + Propanoyl-CoA in the cytosol. Methylmalonate-semialdehyde dehydrogenase (propanol) (EC 1.2.1.87), no gene assigned.

Other
- H+ + Ammonia <-> Ammonium in the cytosol. Ammomnium proton dissociation, spontaneous (no gene).

Biomass and maintenance functions
- ATP + H2O -> ADP + H+ + Phosphate in the cytosol. Nucleoside-triphosphatase (ATP) (EC 3.6.4.9), encoded by WP_046550438.1 or WP_046550525.1.
- ATP + H2O -> ADP + H+ + Phosphate in the cytosol. ATP maintenance requirement (EC 3.6.1.15, 3.6.1.3, 3.6.1.5), spontaneous (no gene).

Nitrite metabolism
- Nitrate + Reduced thioredoxin -> H2O + Nitrite + Oxidized thioredoxin in the cytosol. NTRARz, encoded by WP_046551397.1.

Arabinogalactan biosynthesis
- DTDP-L-rhamnose + Undecaprenyl diphospho N-acetyl-glucosamine -> DTDP + H+ + Rhamanosyl-N-acetylglucosamyl-undecaprenyl diphosphate in the cytosol. Rhamnosyltransferase (LPS O16 antigen biosynthesis), encoded by WP_084721992.1.

Glycolysis
- CoA + FMN + H+ + Pyruvate -> Acetyl-CoA + CO2 + Reduced FMN in the cytosol. PDH2, encoded by WP_046551749.1 and WP_046551750.1 and WP_046551751.1 and WP_084722069.1.

Gluconeogenesis
- H+ + Pyruvate + Lipoamide -> CO2 + S-Acetyldihydrolipoamide in the cytosol. Pyruvate dehydrogenase (lipoamide) (EC 1.2.4.1), encoded by WP_046551210.1.
- CoA + S-Acetyldihydrolipoamide <-> Acetyl-CoA + Dihydrolipoamide in the cytosol. Pyruvate dehydrogenase (dihydrolipoamide) reversible (EC 2.3.1.12), no gene assigned.

Respiration
- ATP + Diphosphate -> ADP + Inorganic triphosphate in the cytosol. Polyphosphate kinase, encoded by WP_046550226.1 or WP_046551064.1.
- ATP + Phosphate -> ADP + Diphosphate in the cytosol. Polyphosphate kinase, encoded by WP_046551064.1.

Putative Transporters
- H+ [extracellular space] + Phenylpropanoate [extracellular space] <-> H+ [cytosol] + Phenylpropanoate [cytosol]. 3-phenylpropionate transport via proton symport, reversible, encoded by WP_052746026.1.

Nucleotides
- ATP + H+ + Sulfate -> Adenosine 5'-phosphosulfate + Diphosphate in the cytosol. Sulfate adenylyltransferase (EC 2.7.7.4), encoded by WP_046551502.1 or (WP_046550309.1 and WP_046550310.1).

Oxidoreduction of electron transfer metabolites
- H+ + NADPH + Succinyl-CoA <-> CoA + NADP+ + Succinic semialdehyde in the cytosol. Succinyl-coA reductase (NADPH) (EC 1.2.1.76), encoded by WP_046551658.1.

Photosynthesis
- Succinate [cytosol] + Plastoquinone [periplasm] -> Fumarate [cytosol] + Plastoquinol [periplasm]. Succinate dehydrogenase (periplasm), encoded by WP_011980888.1 and WP_011980889.1.

Lipopolysaccharide biosynthesis
- DTDP-L-rhamnose + NADP+ <-> DTDP-4-dehydro-6-deoxy-L-mannose + H+ + NADPH in the cytosol. DTDP-4-dehydrorhamnose reductase (EC 1.1.1.133), encoded by WP_046550316.1.

Cofactor and Prosthetic Group Metabolism
- Hydrogen peroxide + Reduced thioredoxin -> 2 H2O + Oxidized thioredoxin in the cytosol. Hydrogen peroxide reductase (thioredoxin) (EC 1.11.1.16), encoded by WP_046550714.1 and WP_046551653.1.

Nucleotide interconversion
- DUMP + Reduced FMN + 5,10-Methylenetetrahydrofolate -> DTMP + FMN + 5,6,7,8-Tetrahydrofolate in the cytosol. TMDSf (EC 2.1.1.45), encoded by WP_046551829.1.

Tryptophan metabolism
- 2-Oxoglutarate + L-Tryptophan <-> L-Glutamate + Indolepyruvate in the cytosol. Tryptophan transaminase (EC 2.6.1.27), encoded by WP_046551755.1.